A KEGG organism pathway
Organism: Nitrosospira sp. NRS527 (Prokaryotes > Bacteria > Betaproteobacteria > Nitrosospira)
Genes are placed on KEGG's reference pathway by orthology. The organism may not use every step.

Reactions
- D-Glucuronolactone <=> D-Glucarate. D-Glucuronolactone + NAD+ + 2 H2O <=> D-Glucarate + NADH + H+ (R02957, EC 1.2.1.3). Catalysed by aldehyde dehydrogenase (NAD+): NNRS527_00078.
- 2,5-Dioxopentanoate <=> 2-Oxoglutarate. 2,5-Dioxopentanoate + NADP+ + H2O <=> 2-Oxoglutarate + NADPH + H+ (R00264, EC 1.2.1.3). Catalysed by aldehyde dehydrogenase (NAD+): NNRS527_00078.
- 5-Dehydro-4-deoxy-D-glucarate <=> 2-Hydroxy-3-oxopropanoate + Pyruvate. 5-Dehydro-4-deoxy-D-glucarate <=> Pyruvate + 2-Hydroxy-3-oxopropanoate (R02754, EC 4.1.2.20). Catalysed by 2-dehydro-3-deoxyglucarate aldolase: NNRS527_00383.
- 2-Hydroxy-3-oxopropanoate + Pyruvate <=> 2-Dehydro-3-deoxy-D-glucarate (R03277, EC 4.1.2.20). Catalysed by 2-dehydro-3-deoxyglucarate aldolase: NNRS527_00383.

The pathway described above: Ascorbate and aldarate metabolism - Nitrosospira sp. NRS527
KEGG pathway niz00053
Class: Metabolism > Carbohydrate metabolism
